A KEGG organism pathway
Organism: Prevotella multiformis (Prokaryotes > Bacteria > Bacteroidota > Prevotella)
Projected from a reference pathway through KEGG orthologs, so not all of it need apply to this organism.
Only part of this genome's gene assignments is listed here.

## Reactions
L-Aspartate => 4-Phospho-L-aspartate. ATP + L-Aspartate <=> ADP + 4-Phospho-L-aspartate (R00480, EC 2.7.2.4). Catalysed by aspartate kinase: J4864_03260; bifunctional aspartokinase / homoserine dehydrogenase 1: thrA (J4864_10920).
Pyruvate + L-Aspartate 4-semialdehyde => (2S,4S)-4-Hydroxy-2,3,4,5-tetrahydrodipicolinate. L-Aspartate 4-semialdehyde + Pyruvate <=> (2S,4S)-4-Hydroxy-2,3,4,5-tetrahydrodipicolinate + H2O (R10147, EC 4.3.3.7). Catalysed by 4-hydroxy-tetrahydrodipicolinate synthase: J4864_07510.
(2S,4S)-4-Hydroxy-2,3,4,5-tetrahydrodipicolinate => 2,3,4,5-Tetrahydrodipicolinate. 2,3,4,5-Tetrahydrodipicolinate + NAD+ + H2O <=> (2S,4S)-4-Hydroxy-2,3,4,5-tetrahydrodipicolinate + NADH + H+ (R04198, EC 1.17.1.8). Catalysed by 4-hydroxy-tetrahydrodipicolinate reductase: dapB (J4864_04965).
(2S,4S)-4-Hydroxy-2,3,4,5-tetrahydrodipicolinate => 2,3,4,5-Tetrahydrodipicolinate. 2,3,4,5-Tetrahydrodipicolinate + NADP+ + H2O <=> (2S,4S)-4-Hydroxy-2,3,4,5-tetrahydrodipicolinate + NADPH + H+ (R04199, EC 1.17.1.8). Catalysed by 4-hydroxy-tetrahydrodipicolinate reductase: dapB.

## Other genes on the map
J4864_00140: aspartate-semialdehyde dehydrogenase [K00133; EC 1.2.1.11]

Name of this pathway: Monobactam biosynthesis - Prevotella multiformis
KEGG pathway pmuf00261
Class: Metabolism > Biosynthesis of other secondary metabolites
